Methionine Biosynthesis (PW405715)

Organism: Mitsuokella jalaludinii DSM 13811
Category: Metabolic
Propagated by homology from PW000814

Description:
This pathway shows the biosynthesis of methionine, which is an energy-costly process. Lysine biosynthesis produces L-Aspartate-semialdehyde, which later on is catalyzed to L-homoserine by bifunctional aspartokinase (also named homoserine dehydrogenase) 1 and 2. Homoserine is then activated by O-succinylation to form O-succinyl-L-homoserine via homoserine O-succinyltransferase (metA). Combining with L-cysteine, O-succinyl-L-homoserine form L-cystathionine and succinic acid by cystathionine gamma-synthase (metB). Cleavage of L-cystathionine by cystathionine beta-lyase (metC) or Protein MalY(as ) generates two small molecules: homocysteine and 2-aminoprop-2-enoate. Methionine synthase(MetH) or 5-methyltetrahydropteroyltriglutamate--homocysteine methyltransferase(MetE) will catalyzehomocysteine to form the final product: methionine. In E.coli, MetH can only function with existence of cobalamin (Vitamin B12), which can be available in the guy; without cobalamin, MetE will not be repressed so that it will catalyze the methionine. Methionine can be transported out of cell (into periplasmic space) by leucine efflux transporter.

Compounds and other labels in the diagram:
2-aminoprop-2-enoate; Coenzyme A; Homocysteine; Hydrogen Ion; L-Aspartate-semialdehyde; L-Cystathionine; L-Cysteine; L-Homoserine; L-Methionine;  N5-methyl--tetrahydropteroyl tri-L-glutamate; NADP; NADPH; O-succinyl-L-homoserine; S-Methylmethionine; Succinic acid; Succinyl-CoA; Tetrahydropteroyltri-L-glutamate